One subsystem of EMBL GEMs Ancylobacter rudongensis CGMCC 1 1761, a genome-scale metabolic model of Ancylobacter rudongensis CGMCC 1 1761: 29 reactions and 25 genes.
The model file names no subsystems; reactions are grouped by the subsystem or pathway that their identifiers have in BiGG, VMH, KEGG or MetaCyc, so a group may be only a fragment of its pathway.

- D-Alanyl-D-alanine + H2O -> 2 D-Alanine in the cytosol. D-alanine-D-alanine dipeptidase (EC 3.4.13.22), encoded by WP_091440362.1.
- H2O + Two disacharide linked murein units, pentapeptide crosslinked tetrapeptide (A2pm->D-ala) (middle of chain) -> Two linked disacharide pentapeptide and tetrapeptide murein units (uncrosslinked, middle of chain) in the periplasm. Murein D,D-endopeptidase (murein5px4p) (periplasm), encoded by WP_091436270.1.
- H2O + Three disacharide linked murein units (tetrapeptide crosslinked tetrapeptide (A2pm->D-ala) & tetrapeptide corsslinked tetrapeptide (A2pm->D-ala)) (middle of chain) -> Three disacharide linked murein units (tetrapeptide crosslinked tetrapeptide (A2pm->D-ala), one uncrosslinked tetrapaptide) (middle of chain) in the periplasm. Murein D,D-endopeptidase (murein4px4px4p) (periplasm), encoded by WP_091436270.1.
- Three disacharide linked murein units (tetrapeptide crosslinked tetrapeptide (A2pm->D-ala), one uncrosslinked tetrapaptide) (middle of chain) -> N-Acetyl-D-glucosamine(anhydrous)N-Acetylmuramyl-tetrapeptide + Two disacharide linked murein units, tetrapeptide corsslinked tetrapeptide (A2pm->D-ala) (middle of chain) in the periplasm. Murein lytic transglycosylase (murein4px4p4p) (periplasm), encoded by WP_091436276.1 or WP_091437178.1 or WP_091440041.1 or WP_091441466.1 or WP_091441748.1 or WP_091442032.1.
- N-Acetyl-D-glucosamine(anhydrous)N-Acetylmuramyl-tetrapeptide + H2O -> L-alanine-D-glutamate-meso-2,6-diaminoheptanedioate-D-alanine + N-Acetyl-D-glucosamine(anhydrous)N-Acetylmuramic acid in the periplasm. N-Acetyl-D-glucosamine(anhydrous)N-Acetylmuramyl-tetrapeptide amidase (periplasm), encoded by WP_091442989.1.
- ATP [cytosol] + H2O [cytosol] + L-alanine-D-glutamate-meso-2,6-diaminoheptanedioate-D-alanine [periplasm] -> L-alanine-D-glutamate-meso-2,6-diaminoheptanedioate-D-alanine [cytosol] + ADP [cytosol] + H+ [cytosol] + Phosphate [cytosol]. Tetrapeptide (LalaDgluMdapDala) transport via ABC system (periplasm), encoded by WP_091438097.1 and WP_091438100.1 and WP_091438106.1 and WP_091439215.1 and WP_091439217.1.
- L-alanine-D-glutamate-meso-2,6-diaminoheptanedioate-D-alanine + H2O -> L-alanine-D-glutamate-meso-2,6-diaminoheptanedioate + D-Alanine in the cytosol. Tetrapeptide L,D-carboxypeptidase, no gene assigned.
- L-alanine-D-glutamate-meso-2,6-diaminoheptanedioate + H2O -> Meso-2,6-Diaminoheptanedioate + L-alanine-D-glutamate in the cytosol. L-alanyl-gamma-D-glutamyl-meso-diaminopimelate hydrolase, no gene assigned.
- L-alanine-D-glutamate <-> L-alanine-L-glutamate in the cytosol. L-alanyl-gamma-glutamate epimerase (EC 5.1.1.20), encoded by WP_091436475.1.
- L-alanine-L-glutamate + H2O -> L-Alanine + L-Glutamate in the cytosol. L-alanyl-gamma-L-glutamate peptidase (EC 3.4.13.18), no gene assigned.
- L-alanine-D-glutamate-meso-2,6-diaminoheptanedioate + ATP + UDP-N-acetylmuramate -> ADP + H+ + Phosphate + UDP-N-acetylmuramoyl-L-alanyl-D-gamma-glutamyl-meso-2,6-diaminopimelate in the cytosol. UDP-N-acetylmuramate:L-alanyl-gamma-D-glutamyl-meso-diaminopimelate ligase, no gene assigned.
- N-Acetyl-D-glucosamine(anhydrous)N-Acetylmuramic acid [periplasm] + H+ [periplasm] -> N-Acetyl-D-glucosamine(anhydrous)N-Acetylmuramic acid [cytosol] + H+ [cytosol]. GlcNAc-anhMurNAc transport in via proton symport (periplasm), encoded by WP_091438702.1.
- N-Acetyl-D-glucosamine(anhydrous)N-Acetylmuramic acid + H2O -> N-Acetyl-D-glucosamine + 1,6-anhydrous-N-Acetylmuramate in the cytosol. N-Acetyl-D-glucosamine(anhydrous)N-Acetylmuramyl beta -1,4-N-acetylglucosaminidase, encoded by WP_091436611.1.
- N-Acetyl-D-glucosamine + ATP -> N-Acetyl-D-glucosamine 6-phosphate + ADP + H+ in the cytosol. N-acetylglucosamine kinase (EC 2.7.1.59), no gene assigned.
- 1,6-anhydrous-N-Acetylmuramate + ATP + H2O -> N-acetylmuramate 6-phosphate + ADP + H+ in the cytosol. 1,6-anhydrous-N-Acetylmuramate kinase, encoded by WP_091443008.1.
- N-Acetyl-D-glucosamine(anhydrous)N-Acetylmuramyl-tetrapeptide [periplasm] + H+ [periplasm] -> N-Acetyl-D-glucosamine(anhydrous)N-Acetylmuramyl-tetrapeptide [cytosol] + H+ [cytosol]. GlcNAc-anhMurNAc tetrapeptide transport in via proton symport (periplasm), encoded by WP_091438702.1.
- N-Acetyl-D-glucosamine(anhydrous)N-Acetylmuramyl-tetrapeptide + H2O -> L-alanine-D-glutamate-meso-2,6-diaminoheptanedioate-D-alanine + N-Acetyl-D-glucosamine(anhydrous)N-Acetylmuramic acid in the cytosol. N-Acetyl-D-glucosamine(anhydrous)N-Acetylmuramyl-tetrapeptide amidase, encoded by WP_091441467.1.
- N-Acetyl-D-glucosamine(anhydrous)N-Acetylmuramyl-tetrapeptide + H2O -> N-Acetyl-D-glucosamine + 1,6-anhydrous-N-Acetylmuramyl-tetrapeptide in the cytosol. N-Acetyl-D-glucosamine(anhydrous)N-Acetylmuramyl-tetrapeptide beta -1,4-N-acetylglucosaminidase, encoded by WP_091436611.1.
- 1,6-anhydrous-N-Acetylmuramyl-tetrapeptide + H2O -> L-alanine-D-glutamate-meso-2,6-diaminoheptanedioate-D-alanine + 1,6-anhydrous-N-Acetylmuramate in the cytosol. Anhydrous-N-Acetylmuramyl-tetrapeptide amidase, encoded by WP_091441467.1.
- H2O + Two disacharide linked murein units, tetrapeptide corsslinked tetrapeptide (A2pm->D-ala) (middle of chain) -> Two linked disacharide tetrapeptide murein units (uncrosslinked, middle of chain) in the periplasm. Murein D,D-endopeptidase (murein4px4p) (periplasm), encoded by WP_091436270.1.
- Two linked disacharide tetrapeptide murein units (uncrosslinked, middle of chain) -> 2 N-Acetyl-D-glucosamine(anhydrous)N-Acetylmuramyl-tetrapeptide in the periplasm. Murein lytic transglycosylase (murein4p4p) (periplasm), encoded by WP_091436276.1 or WP_091437178.1 or WP_091440041.1 or WP_091441466.1 or WP_091441748.1 or WP_091442032.1.
- H2O + Two disacharide linked murein units, pentapeptide corsslinked tripeptide (A2pm->A2pm) (middle of chain) -> Two linked disacharide pentapeptide and tripeptide murein units (uncrosslinked, middle of chain) in the periplasm. Murein L,D-endopeptidase (murein5px3p) (periplasm), encoded by WP_091436624.1 or WP_091439754.1 or WP_091439757.1 or WP_091439799.1 or WP_091442693.1 or WP_091443549.1.
- Two linked disacharide tetrapeptide and tripeptide murein units (uncrosslinked, middle of chain) -> N-Acetyl-D-glucosamine(anhydrous)N-Acetylmuramyl-tripeptide + N-Acetyl-D-glucosamine(anhydrous)N-Acetylmuramyl-tetrapeptide in the periplasm. Murein lytic transglycosylase (murein4p3p) (periplasm), encoded by WP_091436276.1 or WP_091437178.1 or WP_091440041.1 or WP_091441466.1 or WP_091441748.1 or WP_091442032.1.
- N-Acetyl-D-glucosamine(anhydrous)N-Acetylmuramyl-tripeptide + H2O -> L-alanine-D-glutamate-meso-2,6-diaminoheptanedioate + N-Acetyl-D-glucosamine(anhydrous)N-Acetylmuramic acid in the periplasm. N-Acetyl-D-glucosamine(anhydrous)N-Acetylmuramyl-tripeptide amidase (periplasm), encoded by WP_091442989.1.
- N-Acetyl-D-glucosamine(anhydrous)N-Acetylmuramyl-tripeptide [periplasm] + H+ [periplasm] -> N-Acetyl-D-glucosamine(anhydrous)N-Acetylmuramyl-tripeptide [cytosol] + H+ [cytosol]. GlcNAc-anhMurNAc tripeptide transport in via proton symport (periplasm), encoded by WP_091438702.1.
- N-Acetyl-D-glucosamine(anhydrous)N-Acetylmuramyl-tripeptide + H2O -> L-alanine-D-glutamate-meso-2,6-diaminoheptanedioate + N-Acetyl-D-glucosamine(anhydrous)N-Acetylmuramic acid in the cytosol. N-Acetyl-D-glucosamine(anhydrous)N-Acetylmuramyl-tripeptide amidase, encoded by WP_091441467.1.
- N-Acetyl-D-glucosamine(anhydrous)N-Acetylmuramyl-tripeptide + H2O -> N-Acetyl-D-glucosamine + 1,6-anhydrous-N-Acetylmuramyl-tripeptide in the cytosol. N-Acetyl-D-glucosamine(anhydrous)N-Acetylmuramyl-tripeptide beta -1,4-N-acetylglucosaminidase, encoded by WP_091436611.1.
- 1,6-anhydrous-N-Acetylmuramyl-tripeptide + H2O -> L-alanine-D-glutamate-meso-2,6-diaminoheptanedioate + 1,6-anhydrous-N-Acetylmuramate in the cytosol. Anhydrous-N-Acetylmuramyl-tripeptide amidase, encoded by WP_091441467.1.
- Two linked disacharide tripeptide murein units (uncrosslinked, middle of chain) -> 2 N-Acetyl-D-glucosamine(anhydrous)N-Acetylmuramyl-tripeptide in the periplasm. Murein lytic transglycosylase (murein3p3p) (periplasm), encoded by WP_091436276.1 or WP_091437178.1 or WP_091440041.1 or WP_091441466.1 or WP_091441748.1 or WP_091442032.1.

Subsystem: Murein Recycling